Target: NXN
Organism: Homo sapiens
Evidence: text mining, prediction, high-throughput screens or automatic expansion of pathway diagrams; not curated as such by hand
Identifier: Q6DKJ4
Protein name: Nucleoredoxin

Text-mined or predicted regulation:
- Transcription factors without a cited paper, each regulates transcription of NXN: CBX2, HBP1, HHEX, HSF1, LEF1, MBD1, NR2F6, TCF7L2, TFAP4, TP63, TP73, ZNF175 [ReMap, DoRothEA confidence D]; CEBPA, CTCF, E2F1, E2F4, EGR1, ESR1, FOS, GATA2, GATA3, HNF4A, RUNX1, STAT1, TFAP2C [PAZAR, DoRothEA confidence D]; ETS1 [JASPAR, PAZAR, DoRothEA confidence C]; PRDM14, TP53 [PAZAR, ReMap, DoRothEA confidence B]; ZHX2 [ARACNe-GTEx, ReMap, DoRothEA confidence C]